# Terpenoid backbone biosynthesis - Sphingobacterium sp. DR205
KEGG pathway spdr00900
Organism: Sphingobacterium sp. DR205 (Prokaryotes > Bacteria > Bacteroidota > Sphingobacterium)
Genes are placed on KEGG's reference pathway by orthology. The organism may not use every step.
Class: Metabolism > Metabolism of terpenoids and polyketides

C5 isoprenoid biosynthesis, non-mevalonate pathway (module M00096, complete in this genome)
1) D-Glyceraldehyde 3-phosphate + Pyruvate <=> 1-Deoxy-D-xylulose 5-phosphate. Pyruvate + D-Glyceraldehyde 3-phosphate <=> 1-Deoxy-D-xylulose 5-phosphate + CO2 (R05636, EC 2.2.1.7). Catalysed by 1-deoxy-D-xylulose-5-phosphate synthase: dxs (G6053_30535).
2) 1-Deoxy-D-xylulose 5-phosphate => 2-C-Methyl-D-erythritol 4-phosphate. 2-C-Methyl-D-erythritol 4-phosphate + NADP+ <=> 1-Deoxy-D-xylulose 5-phosphate + NADPH + H+ (R05688, EC 1.1.1.267). Catalysed by 1-deoxy-D-xylulose-5-phosphate reductoisomerase: G6053_10235.
3) 2-C-Methyl-D-erythritol 4-phosphate => 4-(Cytidine 5'-diphospho)-2-C-methyl-D-erythritol. 2-C-Methyl-D-erythritol 4-phosphate + CTP <=> 4-(Cytidine 5'-diphospho)-2-C-methyl-D-erythritol + Diphosphate (R05633, EC 2.7.7.60). Catalysed by 2-C-methyl-D-erythritol 4-phosphate cytidylyltransferase: G6053_09785.
4) 4-(Cytidine 5'-diphospho)-2-C-methyl-D-erythritol => 2-Phospho-4-(cytidine 5'-diphospho)-2-C-methyl-D-erythritol. 4-(Cytidine 5'-diphospho)-2-C-methyl-D-erythritol + ATP <=> 2-Phospho-4-(cytidine 5'-diphospho)-2-C-methyl-D-erythritol + ADP (R05634, EC 2.7.1.148). Catalysed by 4-diphosphocytidyl-2-C-methyl-D-erythritol kinase: G6053_16330.
5) 2-Phospho-4-(cytidine 5'-diphospho)-2-C-methyl-D-erythritol => 2-C-Methyl-D-erythritol 2,4-cyclodiphosphate. 2-Phospho-4-(cytidine 5'-diphospho)-2-C-methyl-D-erythritol <=> 2-C-Methyl-D-erythritol 2,4-cyclodiphosphate + CMP (R05637, EC 4.6.1.12). Catalysed by 2-C-methyl-D-erythritol 2,4-cyclodiphosphate synthase: G6053_27265.
6) 2-C-Methyl-D-erythritol 2,4-cyclodiphosphate => 1-Hydroxy-2-methyl-2-butenyl 4-diphosphate. 2-C-Methyl-D-erythritol 2,4-cyclodiphosphate + 2 Reduced ferredoxin <=> 1-Hydroxy-2-methyl-2-butenyl 4-diphosphate + H2O + 2 Oxidized ferredoxin (R08689, EC 1.17.7.1). Catalysed by (E)-4-hydroxy-3-methylbut-2-enyl-diphosphate synthase: ispG (G6053_26435). Alternatively: 1-Hydroxy-2-methyl-2-butenyl 4-diphosphate + H2O + Oxidized flavodoxin <=> 2-C-Methyl-D-erythritol 2,4-cyclodiphosphate + Reduced flavodoxin (R10859, EC 1.17.7.3). Catalysed by (E)-4-hydroxy-3-methylbut-2-enyl-diphosphate synthase: ispG.
7) 1-Hydroxy-2-methyl-2-butenyl 4-diphosphate => Isopentenyl diphosphate. 1-Hydroxy-2-methyl-2-butenyl 4-diphosphate + 2 Reduced ferredoxin + 2 H+ <=> Isopentenyl diphosphate + 2 Oxidized ferredoxin + H2O (R05884, EC 1.17.7.4). Catalysed by 4-hydroxy-3-methylbut-2-en-1-yl diphosphate reductase: G6053_28960.
8) Isopentenyl diphosphate <=> Dimethylallyl diphosphate (R01123, EC 5.3.3.2). Catalysed by isopentenyl-diphosphate Delta-isomerase: idi (G6053_00290).

C10-C20 isoprenoid biosynthesis, bacteria (module M00364, complete in this genome)
1) Dimethylallyl diphosphate + Isopentenyl diphosphate => Geranyl diphosphate. Dimethylallyl diphosphate + Isopentenyl diphosphate <=> Diphosphate + Geranyl diphosphate (R01658, EC 2.5.1.1). Catalysed by geranylgeranyl diphosphate synthase, type II: G6053_26975.
2) Geranyl diphosphate + Isopentenyl diphosphate => trans,trans-Farnesyl diphosphate. Geranyl diphosphate + Isopentenyl diphosphate <=> Diphosphate + trans,trans-Farnesyl diphosphate (R02003, EC 2.5.1.10). Catalysed by geranylgeranyl diphosphate synthase, type II: G6053_26975.
3) trans,trans-Farnesyl diphosphate + Isopentenyl diphosphate => Geranylgeranyl diphosphate. trans,trans-Farnesyl diphosphate + Isopentenyl diphosphate <=> Diphosphate + Geranylgeranyl diphosphate (R02061, EC 2.5.1.29). Catalysed by geranylgeranyl diphosphate synthase, type II: G6053_26975.

Further reactions
- Acetyl-CoA <=> Acetoacetyl-CoA. 2 Acetyl-CoA <=> CoA + Acetoacetyl-CoA (R00238, EC 2.3.1.9). Catalysed by acetyl-CoA C-acetyltransferase: G6053_10990.
- (S)-3-Hydroxy-3-methylglutaryl-CoA => (R)-Mevalonate. (R)-Mevalonate + CoA + 2 NADP+ <=> (S)-3-Hydroxy-3-methylglutaryl-CoA + 2 NADPH + 2 H+ (R02082, EC 1.1.1.34). Catalysed by hydroxymethylglutaryl-CoA reductase (NADPH): G6053_11155.
- trans-Anhydromevalonate 5-phosphate => Isopentenyl phosphate. trans-Anhydromevalonate 5-phosphate <=> Isopentenyl phosphate + CO2 (R12895, EC 4.1.1.126). Catalysed by flavin prenyltransferase: G6053_09740.
- 1-Hydroxy-2-methyl-2-butenyl 4-diphosphate => Dimethylallyl diphosphate. Dimethylallyl diphosphate + 2 Oxidized ferredoxin + H2O <=> 1-Hydroxy-2-methyl-2-butenyl 4-diphosphate + 2 Reduced ferredoxin + 2 H+ (R08210, EC 1.17.7.4). Catalysed by 4-hydroxy-3-methylbut-2-en-1-yl diphosphate reductase: G6053_28960.
- trans,trans-Farnesyl diphosphate => di-trans,poly-cis-Undecaprenyl diphosphate. trans,trans-Farnesyl diphosphate + 8 Isopentenyl diphosphate <=> di-trans,poly-cis-Undecaprenyl diphosphate + 8 Diphosphate (R06447, EC 2.5.1.31). Catalysed by undecaprenyl diphosphate synthase: G6053_20905.
- trans,trans-Farnesyl diphosphate => all-trans-Octaprenyl diphosphate. trans,trans-Farnesyl diphosphate + 5 Isopentenyl diphosphate <=> all-trans-Octaprenyl diphosphate + 5 Diphosphate (R09248, EC 2.5.1.90). Catalysed by octaprenyl-diphosphate synthase: G6053_03500.

Modules complete in this genome
- C10-C20 isoprenoid biosynthesis, bacteria (M00364)
- C5 isoprenoid biosynthesis, non-mevalonate pathway (M00096)
